UMP biosynthesis via salvage pathway in Spodoptera exigua

Class: Pyrimidine metabolism. Proteins placed by automatic annotation (unreviewed entries).

Sub-pathway: UMP from uridine
Step 1 of 1: uridine/cytidine kinase (EC 2.7.1.48). Genes: HW555_008084 (A0A835L324)
  uridine + ATP = UMP + ADP + H(+) [RHEA:16825]
  cytidine + ATP = CMP + ADP + H(+) [RHEA:24674]
Step 1 of 1: uridine/cytidine kinase (EC 2.7.1.48). Genes: HW555_010142 (A0A835L1T7)
  cytidine + ATP = CMP + ADP + H(+) [RHEA:24674]
  uridine + ATP = UMP + ADP + H(+) [RHEA:16825]
